Glycolysis in Elusimicrobium minutum Pei191

Class: Carbohydrate degradation. Proteins placed by automatic annotation (unreviewed entries).

Sub-pathway: D-glyceraldehyde 3-phosphate and glycerone phosphate from D-glucose
Step 2 of 4: glucose-6-phosphate isomerase (EC 5.3.1.9). Genes: pgi (Emin_1116, B2KDS2)
  alpha-D-glucose 6-phosphate = beta-D-fructose 6-phosphate [RHEA:11816]
Step 3 of 4: diphosphate--fructose-6-phosphate 1-phosphotransferase (EC 2.7.1.90). Genes: pfp (Emin_1007, B2KDG4)
  beta-D-fructose 6-phosphate + diphosphate = beta-D-fructose 1,6-bisphosphate + phosphate + H(+) [RHEA:13613]
Step 3 of 4: 6-phosphofructokinase (EC 2.7.1.11). Genes: pfkA (Emin_0410, B2KBE5)
  beta-D-fructose 6-phosphate + ATP = beta-D-fructose 1,6-bisphosphate + ADP + H(+) [RHEA:16109]

Sub-pathway: D-glyceraldehyde 3-phosphate from glycerone phosphate
Step 1 of 1: triose-phosphate isomerase (EC 5.3.1.1). Genes: tpiA (Emin_0151, B2KBM9)
  D-glyceraldehyde 3-phosphate = dihydroxyacetone phosphate [RHEA:18585]

Sub-pathway: pyruvate from D-glyceraldehyde 3-phosphate
Step 3 of 5: phosphoglycerate mutase (2,3-diphosphoglycerate-dependent) (EC 5.4.2.11); phosphoglycerate mutase (2,3-diphosphoglycerate-independent) (EC 5.4.2.12). Genes: gpmI (Emin_1340, B2KEE4)
  (2R)-2-phosphoglycerate = (2R)-3-phosphoglycerate [RHEA:15901]
Step 5 of 5: pyruvate kinase (EC 2.7.1.40). Genes: Emin_0558 (B2KCJ2)
  pyruvate + ATP = phosphoenolpyruvate + ADP + H(+) [RHEA:18157]
